Lipoprotein biosynthesis (N-acyl transfer) in Desulfobaculum bizertense DSM 18034

Class: Protein modification. Proteins placed by automatic annotation (unreviewed entries).

Member: apolipoprotein N-acyltransferase (EC 2.3.1.269). Genes: lnt (SAMN02745702_01559, A0A1T4W3V0)
  N-terminal S-1,2-diacyl-sn-glyceryl-L-cysteinyl-[lipoprotein] + a glycerophospholipid = N-acyl-S-1,2-diacyl-sn-glyceryl-L-cysteinyl-[lipoprotein] + a 2-acyl-sn-glycero-3-phospholipid + H(+) [RHEA:48228]
